Responses to stimuli: abiotic stimuli and stresses

Organism: Zea mays
Source: Plant Reactome R-ZMA-8932729; GO: response to stimulus (GO:0050896)

Inferred computationally, by protein orthology, from the curated rice pathway; names of forms and residue numbers follow that pathway's proteins.

Sub-pathways:
- Response to cold temperature
- Response to phosphate deficiency
- Response to submergence
- Response to Drought
- Flowering under drought stress
- Response to heavy metals
- Response to salinity
- Gravitropism under normal or artificial gravity environments

Participating genes (sub-pathways included) (305): AGPLS3, CCD7, CCD8, CK1, CKX6, COL10, DBP4, DLF1, ENO1, ENO2, EREB179, GLG1, HSF2, KN-1, LA1, LOC100037785, LOC100037794, LOC100101512, LOC100101526, LOC100101527, LOC100101528, LOC100101531, LOC100125638, LOC100127524, LOC100136828, LOC100136878, LOC100136885, LOC100170236, LOC100191280, LOC100191954, LOC100191972, LOC100192638, LOC100192978, LOC100193144, LOC100193334, LOC100193398, LOC100193434, LOC100193531, LOC100193589, LOC100193888, LOC100194214, LOC100216950, LOC100272353, LOC100272412, LOC100272451, LOC100273859, LOC100273916, LOC100274012, LOC100274036, LOC100274214, LOC100274482, LOC100277549, LOC100277925, LOC100279319, LOC100279570, LOC100279630, LOC100279907, LOC100279991, LOC100280131, LOC100280238, LOC100280461, LOC100280464, LOC100280468, LOC100280571, LOC100280710, LOC100280716, LOC100280778, LOC100280788, LOC100280812, LOC100281048, LOC100281107, LOC100281147, LOC100281227, LOC100281236, LOC100281239, LOC100281258, LOC100281328, LOC100281341, LOC100281342, LOC100281430, LOC100281433, LOC100281505, LOC100281752, LOC100281762, LOC100283052, LOC100283083, LOC100283140, LOC100283277, LOC100283357, LOC100283578, LOC100283923, LOC100284240, LOC100284268, LOC100284389, LOC100284412, LOC100284491, LOC100284530, LOC100284582, LOC100284818, LOC100284930, LOC100284942, LOC100285149, LOC100285217, LOC100285226, LOC100285409, LOC100285509, LOC100285604, LOC100285745, LOC100286034, LOC100286105, LOC100286109, LOC100286126, LOC100286223, LOC100286307, LOC100286314, LOC100286331, LOC100322876, LOC100381459, LOC100381549, LOC100381787, LOC100381811, LOC100381964, LOC100382453, LOC100382573, LOC100382688, LOC100383488, LOC100383534, LOC100383547, LOC100383702, LOC100384855, LOC100501454, LOC100502408, LOC100502415, LOC100502537, LOC100502540, LOC100526751, LOC101027107, LOC101027155, LOC103625902, LOC103625960, LOC103626390, LOC103626569, LOC103626996, LOC103627335, LOC103627501, LOC103627544, LOC103627610, LOC103627644, LOC103628978, LOC103628987, LOC103628988, LOC103628990, LOC103628991, LOC103629531, LOC103630375, LOC103630512, LOC103630548, LOC103630574, LOC103631147, LOC103631243, LOC103631244, LOC103631833, LOC103633049, LOC103633683, LOC103634590, LOC103634602, LOC103634695, LOC103634911, LOC103635078, LOC103635987, LOC103636447, LOC103636541, LOC103636731, LOC103637538, LOC103637541, LOC103637666, LOC103637889, LOC103638017, LOC103638885, LOC103639076, LOC103639123, LOC103639134, LOC103639279, LOC103639280, LOC103639460, LOC103640657, LOC103641424, LOC103642846, LOC103642905, LOC103643291, LOC103643497, LOC103643875, LOC103644240, LOC103645927, LOC103645954, LOC103647110, LOC103647293, LOC103647319, LOC103647375, LOC103647963, LOC103648116, LOC103648441, LOC103648678, LOC103649729, LOC103649954, LOC103651033, LOC103651062, LOC103651094, LOC103651489, LOC103653910, LOC103653932, LOC103654284, LOC103656053, LOC109939266, LOC109939996, LOC109940164, LOC109940265, LOC109940795, LOC109941001, LOC109942375, LOC109944961, LOC109946079, LOC114108589, LOC541800, LOC541854, LOC541902, LOC541960, LOC542072, LOC542145, LOC542194, LOC542216, LOC542224, LOC542255, LOC542358, LOC542481, LOC542569, LOC542721, LOC542737, LOC732804, MAX1b, MYB30, MYB41, NAC40, NAC5, NIP1-1, NIP2-1, NIP2-2, NIP2-3, NIP3-1, PER1, PIP2-6, POD1, PP2C14, RELK2, SBE1, SH2, SODA.4, SODCC.1, SODCC.2, SU1, Ss1, TAC1, WRKY103, WRKY111, YAB11, ZCN3, ZCN6, Zm00001d005949, Zm00001d014844, Zm00001d017932, Zm00001d018619, Zm00001d019568, Zm00001d020786, Zm00001d021459, Zm00001d023336, Zm00001d025723, Zm00001d029587, Zm00001d029589, Zm00001d030685, Zm00001d035102, Zm00001d035104, Zm00001d038121, Zm00001d044406, Zm00001d045462, Zm00001d048172, Zm00001eb328570, ZmLsi2, conz1, dull1, gigz1A, gigz1B, gpt, id1, lg4b, mads1, pht1, pht2, pht3, rbohC, rel2, sodB, ub2, ub3, zSSIIb, zpu1
Oryza sativa Japonica Group genes: CPK13, CPK5, RBOHE, RBOHF